Organism: Phalaenopsis equestris
Source: PlantRegMap

Genes with the motif in their promoter (221):
PEQU_14924, PEQU_37004, PEQU_02565, PEQU_38139, PEQU_05480, PEQU_13496, PEQU_31628, PEQU_08010, PEQU_05954, PEQU_07216, PEQU_09224, PEQU_40421, PEQU_01230, PEQU_18074, PEQU_40943, PEQU_15197, PEQU_11331, PEQU_06878, PEQU_41336, PEQU_11021, PEQU_40987, PEQU_19503, PEQU_22066, PEQU_35447, PEQU_14668,
PEQU_28196, PEQU_10495, PEQU_11532, PEQU_14975, PEQU_42139, PEQU_38885, PEQU_33991, PEQU_19370, PEQU_17597, PEQU_32626, PEQU_15882, PEQU_16870, PEQU_41483, PEQU_29896, PEQU_07789, PEQU_31493, PEQU_02432, PEQU_32730, PEQU_30364, PEQU_08704, PEQU_22467, PEQU_13362, PEQU_33239, PEQU_09625, PEQU_20361,
PEQU_33913, PEQU_07968, PEQU_07229, PEQU_31679, PEQU_21524, PEQU_01445, PEQU_15809, PEQU_30650, PEQU_26337, PEQU_40156, PEQU_11190, PEQU_08975, PEQU_01993, PEQU_40574, PEQU_17725, PEQU_25852, PEQU_41780, PEQU_15765, PEQU_02379, PEQU_14336, PEQU_18537, PEQU_25958, PEQU_02914, PEQU_36459, PEQU_25819,
PEQU_18720, PEQU_35546, PEQU_22949, PEQU_14807, PEQU_20336, PEQU_11943, PEQU_11689, PEQU_32348, PEQU_10314, PEQU_02805, PEQU_24641, PEQU_37343, PEQU_18102, PEQU_01124, PEQU_04133, PEQU_13405, PEQU_10399, PEQU_25436, PEQU_05819, PEQU_14768, PEQU_21621, PEQU_09001, PEQU_31460, PEQU_36739, PEQU_34418,
PEQU_15636, PEQU_37631, PEQU_15787, PEQU_02213, PEQU_30337, PEQU_14861, PEQU_00555, PEQU_33836, PEQU_16535, PEQU_00747, PEQU_01197, PEQU_06815, PEQU_07610, PEQU_14099, PEQU_05138, PEQU_25336, PEQU_10926, PEQU_39094, PEQU_32881, PEQU_14514, PEQU_21221, PEQU_14694, PEQU_03940, PEQU_17353, PEQU_21752,
PEQU_13506, PEQU_16471, PEQU_02474, PEQU_05110, PEQU_00010, PEQU_36786, PEQU_17481, PEQU_17447, PEQU_22928, PEQU_29533, PEQU_22980, PEQU_26096, PEQU_37060, PEQU_14982, PEQU_00834, PEQU_09593, PEQU_39573, PEQU_34255, PEQU_11639, PEQU_13334, PEQU_38376, PEQU_03863, PEQU_29949, PEQU_16447, PEQU_16953,
PEQU_36710, PEQU_08460, PEQU_36094, PEQU_21396, PEQU_40028, PEQU_14302, PEQU_36127, PEQU_41011, PEQU_27529, PEQU_20515, PEQU_42089, PEQU_09258, PEQU_10025, PEQU_30125, PEQU_37790, PEQU_14862, PEQU_01770, PEQU_30712, PEQU_25088, PEQU_23946, PEQU_09166, PEQU_17985, PEQU_21558, PEQU_34013, PEQU_11154,
PEQU_40724, PEQU_02930, PEQU_34747, PEQU_28250, PEQU_21559, PEQU_22744, PEQU_36125, PEQU_11287, PEQU_01527, PEQU_08237, PEQU_17928, PEQU_03393, PEQU_04712, PEQU_23363, PEQU_14295, PEQU_01012, PEQU_14390, PEQU_15301, PEQU_37556, PEQU_31396, PEQU_41172, PEQU_27017, PEQU_33653, PEQU_08314, PEQU_07311,
PEQU_17877, PEQU_13221, PEQU_06366, PEQU_07645, PEQU_02453, PEQU_13490, PEQU_10485, PEQU_25681, PEQU_03185, PEQU_12027, PEQU_34686, PEQU_17516, PEQU_29407, PEQU_36148, PEQU_31486, PEQU_37227, PEQU_18994, PEQU_28934, PEQU_37746, PEQU_08360, PEQU_13534

Regulon: PEQU_02838 targets
